# RNA processing > mRNA silencing > transacting siRNA pathway

Organism: Amborella trichopoda
Source: MapMan bin assignment (PLAZA 5.0)

RNA processing > mRNA silencing > transacting siRNA pathway > ssRNA polymerase (RDR6) (2):
- ATR1120G049
- ATR1120G112

RNA processing > mRNA silencing > transacting siRNA pathway > regulatory protein (CLSY3/4) (2):
ATR0037G070, ATR0665G425

RNA processing > mRNA silencing > transacting siRNA pathway > endoribonuclease (DCL4) (1):
ATR0629G135

RNA processing > mRNA silencing > transacting siRNA pathway > DRB4-DRB7.1 dsRNA-binding regulator complex (2):
ATR0629G135 ATR0697G034

Identifier: 16.9.1
Parent bin: RNA processing > mRNA silencing
Child terms with annotated genes: RNA processing > mRNA silencing > transacting siRNA pathway > ssRNA polymerase (RDR6) (2); RNA processing > mRNA silencing > transacting siRNA pathway > regulatory protein (CLSY3/4) (2); RNA processing > mRNA silencing > transacting siRNA pathway > endoribonuclease (DCL4) (1); RNA processing > mRNA silencing > transacting siRNA pathway > DRB4-DRB7.1 dsRNA-binding regulator complex (2)
